1891094.4 (emmamglass/ProbioticsAndWomensHealth): Toluene degradation
Organism: Pandoraea fibrosis
8 reactions and 10 genes.
The model file names no subsystems; reactions are grouped by the subsystem or pathway that their identifiers have in BiGG, VMH, KEGG or MetaCyc, so a group may be only a fragment of its pathway.
Gene identifiers with a prefix, such as pfib:PI93_004995, appear to be sequence matches in KEGG and can belong to other species.

reaction | equation | compartment | EC | gene rule | PMID
Dienelactone Hydrolase | 2-Chloro-5-methyl-cis-dienelactone + H2O <=> 2-Chloro-5-methylmaleylacetate + H+ | cytosol | 3.1.1.45 | pfib:PI93_004995 or mtai:Mtai_v1c03880 or sur:STAUR_0651 or pfib:PI93_012050 or llu:AKJ09_01258 or rta:Rta_03090 or pfib:PI93_023720 | -
Dienelactone Hydrolase | 3-Chloro-2-methylmaleylacetate + H+ => 3-Chloro-2-methyldienelactone + H2O | cytosol | 3.1.1.45 | pfib:PI93_004995 or mtai:Mtai_v1c03880 or sur:STAUR_0651 or pfib:PI93_012050 or llu:AKJ09_01258 or rta:Rta_03090 or pfib:PI93_023720 | -
R05599 | E-Phenylitaconyl-CoA + H2O <=> (Hydroxymethylphenyl)succinyl-CoA | cytosol | 4.2.1.- | pfib:PI93_015345 | -
4-Methylmuconolactone lyase (decyclizing) | 4-Methylmuconolactone => H+ + 3-Methyl-cis,cis-muconate | cytosol | 5.5.1.1, 5.5.1.7 | mtem:GCE86_07790 | -
muconate cycloisomerase | 3-Methyl-cis,cis-muconate + H+ <=> 3-Methylmuconolactone | cytosol | 5.5.1.1 | mtem:GCE86_07790 | -
Benzaldehyde:NAD+ oxidoreductase | H2O + NAD + Benzaldehyde <=> NADH + 2 H+ + Benzoate | cytosol | 1.2.1.28, 1.2.1.29 | pfib:PI93_001165 | -
3-hydroxybenzaldehyde:NAD+ oxidoreductase | 3-Hydroxybenzaldehyde + H2O + NAD <=> NADH + 2 H+ + 3-Hydroxybenzoate | cytosol | 1.2.1.28, 1.2.1.64 | pfib:PI93_001165 | -
4-hydroxybenzaldehyde:NAD+ oxidoreductase | p-Hydroxybenzaldehyde + H2O + NAD <=> NADH + 2 H+ + 4-Hydroxybenzoate | cytosol | 1.2.1.28, 1.2.1.64 | pfib:PI93_001165 | -